Nicotinate and nicotinamide metabolism in Lactobacillus sp.
Subsystem of Lactobacillus sp. N54.MGS-719 (Tjmoutinho/Lactobacillus), a genome-scale metabolic model of Lactobacillus sp.. It holds 8 reactions and 11 genes.
The model file names no subsystems; reactions are grouped by the subsystem or pathway that their identifiers have in BiGG, VMH, KEGG or MetaCyc, so a group may be only a fragment of its pathway.

- H2O + Nicotinamide => NH3 + Niacin in the cytosol. Nicotinamide amidohydrolase (EC 3.5.1.19, 3.5.1.4), encoded by 1637512_._3_._peg_._1340 or 1637512_._3_._peg_._1341 or 1637512_._3_._peg_._159.
- PPi + Nicotinate ribonucleotide <=> PRPP + Niacin in the cytosol. Nicotinate D-ribonucleotide:diphosphate phosphoribosyltransferase (EC 2.4.2.11), encoded by 1637512_._3_._peg_._158 or 1637512_._3_._peg_._255.
- H+ + PRPP + Quinolinate => CO2 + PPi + Nicotinate ribonucleotide in the cytosol. Nicotinate-nucleotide:pyrophosphate phosphoribosyltransferase (carboxylating) (EC 2.4.2.19), encoded by 1637512_._3_._peg_._1817.
- ATP + Nicotinate ribonucleotide <=> PPi + Deamido-NAD in the cytosol. ATP:nicotinamide-nucleotide adenylyltransferase (EC 2.7.7.1, 2.7.7.18), encoded by 1637512_._3_._peg_._880 or 1637512_._3_._peg_._880.
- ATP + NH3 + Deamido-NAD => NAD + PPi + AMP + 2 H+ in the cytosol. deamido-NAD+:ammonia ligase (AMP-forming) (EC 6.3.1.5, 6.3.5.1), encoded by 1637512_._3_._peg_._256.
- ATP + N-Ribosylnicotinamide <=> ADP + H+ + Nicotinamide ribonucleotide in the cytosol. ATP:N-ribosylnicotinamide 5'-phosphotransferase (EC 2.7.1.22), encoded by 1637512_._3_._peg_._1592.
- ATP + Nicotinamide ribonucleotide <=> NAD + PPi in the cytosol. ATP:nicotinamide-nucleotide adenylyltransferase (EC 2.7.7.1, 2.7.7.18), encoded by 1637512_._3_._peg_._880.
- ATP + NAD <=> NADP + ADP + H+ in the cytosol. ATP:NAD+ 2'-phosphotransferase (EC 2.7.1.23), encoded by 1637512_._3_._peg_._1435 or 1637512_._3_._peg_._908.

Genes: 1637512_._3_._peg_._1817, 1637512_._3_._peg_._1340, 1637512_._3_._peg_._1341, 1637512_._3_._peg_._159, 1637512_._3_._peg_._880, 1637512_._3_._peg_._158, 1637512_._3_._peg_._255, 1637512_._3_._peg_._1592, 1637512_._3_._peg_._1435, 1637512_._3_._peg_._908, 1637512_._3_._peg_._256